Chorismate biosynthesis in Azohydromonas caseinilytica

Class: Metabolic intermediate biosynthesis. Proteins placed by automatic annotation (unreviewed entries).

Sub-pathway: chorismate from D-erythrose 4-phosphate and phosphoenolpyruvate
Step 1 of 7: 3-deoxy-7-phosphoheptulonate synthase (EC 2.5.1.54). Genes: HHL10_02805 (A0A848F6K9), HHL10_22175 (A0A848FEF9)
  D-erythrose 4-phosphate + phosphoenolpyruvate + H2O = 7-phospho-2-dehydro-3-deoxy-D-arabino-heptonate + phosphate [RHEA:14717]
Step 2 of 7: 3-dehydroquinate synthase (EC 4.2.3.4). Genes: aroB (HHL10_00465, A0A848F572)
  7-phospho-2-dehydro-3-deoxy-D-arabino-heptonate = 3-dehydroquinate + phosphate [RHEA:21968]
Step 3 of 7: 3-dehydroquinate dehydratase (EC 4.2.1.10). Genes: aroQ (HHL10_12080, A0A848F8Y9)
  3-dehydroquinate = 3-dehydroshikimate + H2O [RHEA:21096]
Step 4 of 7: shikimate dehydrogenase (NADP(+)) (EC 1.1.1.25). Genes: aroE (HHL10_09250, A0A848F6G1), aroE (HHL10_12075, A0A848F6I6), HHL10_11575 (A0A848F8Q1), aroE (HHL10_12295, A0A848FCS3)
  shikimate + NADP(+) = 3-dehydroshikimate + NADPH + H(+) [RHEA:17737]
Step 5 of 7: shikimate kinase (EC 2.7.1.71). Genes: aroK (HHL10_00470, A0A848F5R8), aroK (HHL10_05475, A0A848F6T4), aroK (HHL10_28650, A0A848FHJ0), aroK (HHL10_27355, A0A848FLL5)
  shikimate + ATP = 3-phosphoshikimate + ADP + H(+) [RHEA:13121]
Step 6 of 7: 3-phosphoshikimate 1-carboxyvinyltransferase (EC 2.5.1.19). Genes: aroA (HHL10_04160, A0A848F669)
  3-phosphoshikimate + phosphoenolpyruvate = 5-O-(1-carboxyvinyl)-3-phosphoshikimate + phosphate [RHEA:21256]
Step 7 of 7: chorismate synthase (EC 4.2.3.5). Genes: aroC (HHL10_06305, A0A848F611)
  5-O-(1-carboxyvinyl)-3-phosphoshikimate = chorismate + phosphate [RHEA:21020]
